D-alanine biosynthesis in Mycobacterium pseudokansasii

Class: Amino-acid biosynthesis. Proteins placed by automatic annotation (unreviewed entries).

Sub-pathway: D-alanine from L-alanine
Step 1 of 1: alanine racemase (EC 5.1.1.1). Genes: alr (LAUMK142_01080, A0A498QPC7)
  L-alanine = D-alanine [RHEA:20249]
